MapMan bin: Lipid metabolism > phytosterol biosynthesis
Species: Aquilegia oxysepala
Database: MapMan bin assignment (PLAZA 5.0)
Identifier: 5.5
Parent bin: Lipid metabolism
Child terms with annotated genes: Lipid metabolism > phytosterol biosynthesis > plant sterol pathway (14); Lipid metabolism > phytosterol biosynthesis > phytosterol C4-demethylation complex (9); Lipid metabolism > phytosterol biosynthesis > phytosterol glycosylation (2); Lipid metabolism > phytosterol biosynthesis > phytosterol esterification (20); Lipid metabolism > phytosterol biosynthesis > phytosterol homeostasis (1)

Lipid metabolism > phytosterol biosynthesis > plant sterol pathway (14):
Aqoxy1G00258, Aqoxy1G00943, Aqoxy1G01617, Aqoxy1G02233, Aqoxy1G02774, Aqoxy1G03841, Aqoxy1G03842, Aqoxy22s001, Aqoxy3G00229, Aqoxy3G04278, Aqoxy4G00090, Aqoxy5G01094, Aqoxy5G04126, Aqoxy7G02786

Lipid metabolism > phytosterol biosynthesis > phytosterol C4-demethylation complex (9):
Aqoxy7G00629, Aqoxy5G00695, Aqoxy5G03942, Aqoxy2G00560, Aqoxy1G00849, Aqoxy6G02366, Aqoxy1G00497, Aqoxy2G04158, Aqoxy6G01530

Lipid metabolism > phytosterol biosynthesis > phytosterol glycosylation (2):
Aqoxy2G03793, Aqoxy5G02066

Lipid metabolism > phytosterol biosynthesis > phytosterol esterification (20):
Aqoxy1G02564, Aqoxy1G02565, Aqoxy1G02568, Aqoxy1G04068, Aqoxy1G04071, Aqoxy1G04072, Aqoxy1G04073, Aqoxy1G04074, Aqoxy1G04075, Aqoxy1G04076, Aqoxy1G04077, Aqoxy1G04087, Aqoxy2G01267, Aqoxy2G01275, Aqoxy2G01278, Aqoxy4G02503, Aqoxy4G02504, Aqoxy4G02505, Aqoxy5G00176, Aqoxy6G02923

Lipid metabolism > phytosterol biosynthesis > phytosterol homeostasis (1):
Aqoxy1G01535
